5-phospho-alpha-D-ribose 1-diphosphate biosynthesis in Actinacidiphila yanglinensis

Class: Metabolic intermediate biosynthesis. Proteins placed by automatic annotation (unreviewed entries).

Sub-pathway: 5-phospho-alpha-D-ribose 1-diphosphate from D-ribose 5-phosphate (route I)
Step 1 of 1: ribose-phosphate diphosphokinase (EC 2.7.6.1). Genes: prs (SAMN05216223_104499, A0A1H5ZH11)
  D-ribose 5-phosphate + ATP = 5-phospho-alpha-D-ribose 1-diphosphate + AMP + H(+) [RHEA:15609]
